Isomerases: racemases and epimerases (EC 5.1) in the metabolic network rhea_HYPBU of Hyperthermus butylicus (strain DSM 5456 / JCM 9403 / PLM1-5)

- NAD(P)H-hydrate epimerase: (6S)-NADHX <=> (6R)-NADHX [generic compartment 1]. Genes: HBUT_RS04895. EC 5.1.99.6
- NAD(P)H-hydrate epimerase: (6S)-NADPHX <=> (6R)-NADPHX [generic compartment 1]. Genes: HBUT_RS04895. EC 5.1.99.6
